Flowering under drought stress

Organism: Triticum timopheevii subsp. timopheevii
Source: Plant Reactome R-TTI-9928785

Inferred computationally, by protein orthology, from the curated rice pathway; names of forms and residue numbers follow that pathway's proteins.

Parent pathway: Responses to stimuli: abiotic stimuli and stresses
Child pathways:
- Severe drought
- Mild drought

Participating genes (sub-pathways included) (31): Tritim_EIv0.3_0099320, Tritim_EIv0.3_0102550, Tritim_EIv0.3_0187260, Tritim_EIv0.3_0204620, Tritim_EIv0.3_0336590, Tritim_EIv0.3_0477840, Tritim_EIv0.3_0537620, Tritim_EIv0.3_0582650, Tritim_EIv0.3_0640060, Tritim_EIv0.3_0733290, Tritim_EIv0.3_0868820, Tritim_EIv0.3_0901940, Tritim_EIv0.3_0946320, Tritim_EIv0.3_0986420, Tritim_EIv0.3_1023080, Tritim_EIv0.3_1067060, Tritim_EIv0.3_1110740, Tritim_EIv0.3_1213620, Tritim_EIv0.3_1234990, Tritim_EIv0.3_1294300, Tritim_EIv0.3_1322220, Tritim_EIv0.3_1344360, Tritim_EIv0.3_1393890, Tritim_EIv0.3_1406040, Tritim_EIv0.3_1414230, Tritim_EIv0.3_1507680, Tritim_EIv0.3_1507690, Tritim_EIv0.3_1507700, Tritim_EIv0.3_1528480, Tritim_EIv0.3_1543430, Tritim_EIv0.3_1553330